Organism: Halovibrio variabilis. Proteins placed by automatic annotation (unreviewed entries).

Sub-pathway: 2-hydroxy-3-oxobutyl phosphate from D-ribulose 5-phosphate
Step 1 of 1: 3,4-dihydroxy-2-butanone-4-phosphate synthase (EC 4.1.99.12). Genes: ribB (HVA01_30950, A0A511US89)
  D-ribulose 5-phosphate = (2S)-2-hydroxy-3-oxobutyl phosphate + formate + H(+) [RHEA:18457]

Sub-pathway: 5-amino-6-(D-ribitylamino)uracil from GTP
Step 1 of 4: GTP cyclohydrolase II (EC 3.5.4.25). Genes: ribA (HVA01_00260, A0A511UIH9), ribA (HVA01_20150, A0A511UP44)
  GTP + 4 H2O = 2,5-diamino-6-hydroxy-4-(5-phosphoribosylamino)-pyrimidine + formate + 2 phosphate + 3 H(+) [RHEA:23704]
Step 2 of 4: diaminohydroxyphosphoribosylaminopyrimidine deaminase (EC 3.5.4.26); 5-amino-6-(5-phosphoribosylamino)uracil reductase (EC 1.1.1.193). Genes: ribD (HVA01_30940, A0A511UUS2)
  2,5-diamino-6-hydroxy-4-(5-phosphoribosylamino)-pyrimidine + H2O + H(+) = 5-amino-6-(5-phospho-D-ribosylamino)uracil + NH4(+) [RHEA:21868]
  5-amino-6-(5-phospho-D-ribitylamino)uracil + NADP(+) = 5-amino-6-(5-phospho-D-ribosylamino)uracil + NADPH + H(+) [RHEA:17845]

Sub-pathway: riboflavin from 2-hydroxy-3-oxobutyl phosphate and 5-amino-6-(D-ribitylamino)uracil
Step 1 of 2: 6,7-dimethyl-8-ribityllumazine synthase (EC 2.5.1.78). Genes: ribH1 (HVA01_30960, A0A511US84)
  (2S)-2-hydroxy-3-oxobutyl phosphate + 5-amino-6-(D-ribitylamino)uracil = 6,7-dimethyl-8-(1-D-ribityl)lumazine + phosphate + 2 H2O + H(+) [RHEA:26152]

Pathway: riboflavin biosynthesis (cofactor biosynthesis) in Halovibrio variabilis.
